Carbohydrate-active enzymes of one genome, by CAZy family (locus or protein name [GenBank protein]).
Glycoside Hydrolases (GH) in 99 proteins; GlycosylTransferases (GT) in 26 proteins; Polysaccharide Lyases (PL) in 6 proteins; Carbohydrate Esterases (CE) in 19 proteins; Carbohydrate-Binding Modules (CBM) in 111 proteins

GH2 (3): Rumal_0208 [ADU20765.1]; Rumal_1663 [ADU22163.1]; Rumal_2779 [ADU23248.1]
GH3 (5): Rumal_2906 [ADU23372.1]; Rumal_3690 [ADU24128.1]; Rumal_1801 (fragment) [ADU22299.1]; Rumal_2073 [ADU22564.1]; Rumal_2816 [ADU23285.1]
GH4 (1): Rumal_2185 [ADU22671.1]
GH5 (7): Rumal_1845 [ADU22343.1]; Rumal_1292 [ADU21807.1]; Rumal_1792 [ADU22290.1]; Rumal_2636 [ADU23111.1]; Rumal_0022 [ADU20585.1]; Rumal_0564 [ADU21113.1]; Rumal_2017 [ADU22510.1]
GH5+CBM37 (2): Rumal_2599 [ADU23074.1]; Rumal_0896 [ADU21423.1]
GH5+CBM37+CBM37 (1): Rumal_1049 [ADU21575.1]
GH5+CBM4+CBM4 (1): Rumal_1082 [ADU21608.1]
GH5+CBM65 (1): Rumal_1363 [ADU21877.1]
GH8 (1): Rumal_0143 [ADU20705.1]
GH9+CBM3 (2): Rumal_1083 [ADU21609.1]; Rumal_1369 [ADU21883.1]
GH9+CBM3+CBM37+CBM37 (1): Rumal_2448 [ADU22928.1]
GH9+CBM37 (1): Rumal_1569 [ADU22070.1]
GH10 (2): Rumal_0898 [ADU21425.1]; Rumal_1601 [ADU22101.1]
GH11+CBM22+CBM37+CE4 (1): Rumal_0908 [ADU21434.1]
GH11+CBM22+CBM37+CEnc (1): Rumal_2739 [ADU23208.1]
GH11+CBM22+CE4 (1): Rumal_0076 [ADU20638.1]
GH11+CBM22+GH10+CBM37 (1): Rumal_3757 [ADU24192.1]
GH11+CBM37 (1): Rumal_0769 [ADU21304.1]
GH13 (1): Rumal_2105 [ADU22593.1]
GH16 (1): Rumal_1499 [ADU22000.1]
GH16+CBM13 (1): β-1,3-1,4-glucanase (BglR; Rumal_2637) [ADU23112.1]
GH23 (1): Rumal_3970 [ADU24393.1]
GH25 (5): Rumal_1570 [ADU22071.1]; Rumal_2624 [ADU23099.1]; Rumal_3108 [ADU23573.1]; Rumal_1516 [ADU22017.1]; Rumal_2219 [ADU22705.1]
GH26 (1): Rumal_2064 [ADU22555.1]
GH27 (2): Rumal_1055 [ADU21581.1]; Rumal_1567 [ADU22068.1]
GH28 (1): Rumal_2187 [ADU22673.1]
GH30+CBM22+CBM37 (1): Rumal_0481 [ADU21034.1]
GH30+CBM62+CBM62+CBM37 (1): Rumal_3361 [ADU23821.1]
GH31 (1): Rumal_1179 [ADU21699.1]
GH36 (3): Rumal_0146 [ADU20708.1]; Rumal_1008 [ADU21534.1]; Rumal_0597 [ADU21146.1]
GH39 (1): Rumal_2649 [ADU23124.1]
GH43 (2): Rumal_2839 [ADU23308.1]; Rumal_1311 [ADU21826.1]
GH43+CBM13 (1): Rumal_1912 [ADU22406.1]
GH43+CBM13+CBM37 (1): Rumal_1947 [ADU22440.1]
GH43+CBM6 (1): Rumal_0844 [ADU21371.1]
GH43+CBM91+CBM22+CBM22+CEnc (1): Rumal_1485 [ADU21987.1]
GH44 (1): Rumal_1503 [ADU22004.1]
GH48+CBM37 (1): Rumal_2606 [ADU23081.1]
GH51 (1): Rumal_2946 [ADU23412.1]
GH53 (1): Rumal_2740 [ADU23209.1]
GH67 (1): Rumal_2619 [ADU23094.1]
GH73 (1): Rumal_2357 [ADU22837.1]
GH74 (1): endo-xyloglucanase (Rumal_0030) [ADU20593.1]
GH74+CBM37 (1): endo-xyloglucanase (Rumal_2744) [ADU23213.1]
GH77 (1): Rumal_0289 [ADU20846.1]
GH94 (2): cellobiose phosphorylase (CBP;RaCBP;Rumal_0187) [ADU20744.1]; cellodextrin phosphorylase (CDP; RaCDP; Rumal_2403) [ADU22883.1]
GH95 (1): Rumal_3154 [ADU23619.1]
GH98+CBM35+CBM37 (1): Rumal_0486 [ADU21039.1]
GH105 (1): Rumal_2186 [ADU22672.1]
GH113 (1): Rumal_1764 [ADU22262.1]
GH124 (1): Rumal_0768 [ADU21303.1]
GH130 (2): β-1,4-mannosylglucose phosphorylase (RaMP1; RaMGP; Rumal_0852) [ADU21379.1]; β-1,4-mannooligosaccharide phosphorylase (MOP;RaMP2;Rumal_0099) [ADU20661.1]
GH146 (1): Rumal_2655 [ADU23130.1]
GH166 (1): Rumal_1674 [ADU22174.1]
GT2 (11): Rumal_0027 [ADU20590.1]; Rumal_0300 [ADU20857.1]; Rumal_0395 [ADU20950.1]; Rumal_0396 [ADU20951.1]; Rumal_0436 [ADU20990.1]; Rumal_2484 [ADU22964.1]; Rumal_2820 [ADU23289.1]; Rumal_3858 [ADU24282.1]; Rumal_3861 [ADU24285.1]; Rumal_3528 [ADU23970.1]; Rumal_3607 [ADU24048.1]
GT4 (6): Rumal_0397 [ADU20952.1]; Rumal_0404 [ADU20959.1]; Rumal_3595 [ADU24036.1]; Rumal_3599 [ADU24040.1]; Rumal_3852 [ADU24276.1]; Rumal_0398 [ADU20953.1]
GT5 (2): Rumal_0248 [ADU20805.1]; Rumal_1847 [ADU22345.1]
GT28 (1): Rumal_3052 [ADU23517.1]
GT35 (2): Rumal_0466 [ADU21019.1]; Rumal_2782 [ADU23251.1]
GT51 (1): Rumal_1775 [ADU22273.1]
GT119 (1): Rumal_3051 [ADU23516.1]
GT122 (1): Rumal_0394 [ADU20949.1]
GTnc (1): Rumal_3862 [ADU24286.1]
PL1+CBM37 (1): Rumal_1952 [ADU22445.1]
PL1+CBM77+PL1+CBM37 (1): Rumal_2601 [ADU23076.1]
PL10+CE8+CBM37 (1): Rumal_1079 [ADU21605.1]
PL11+CBM13+CBM13+CBM37 (1): Rumal_2539 [ADU23014.1]
PL11+CBM37 (1): Rumal_1262 [ADU21778.1]
CE2 (3): Rumal_0121 [ADU20683.1]; Rumal_0587 [ADU21136.1]; Rumal_2755 [ADU23224.1]
CE4 (2): Rumal_2754 [ADU23223.1]; Rumal_2368 [ADU22848.1]
CE8 (1): Rumal_2200 [ADU22686.1]
CE9 (1): Rumal_2586 [ADU23061.1]
CE12+CBM13+CBM13+CBM37 (1): Rumal_2540 [ADU23015.1]
CE12+CBM13+CBM35+CE12 (1): Rumal_0487 [ADU21040.1]
CE20 (2): Rumal_1243 [ADU21759.1]; Rumal_2620 [ADU23095.1]
CEnc+CBM22+CEnc (1): Rumal_1080 [ADU21606.1]
CBM2 (1): Rumal_1420 [ADU21934.1]
CBM2+GH5 (1): Rumal_2777 [ADU23246.1]
CBM4+GH9 (1): Rumal_1050 [ADU21576.1]
CBM4+GH9+CBM37 (3): Rumal_2447 [ADU22927.1]; Rumal_0505 [ADU21058.1]; Rumal_0764 [ADU21299.1]
CBM13+CBM13+CBM37+CBM37 (1): Rumal_3330 [ADU23792.1]
CBM13+PL9 (1): Rumal_1151 [ADU21671.1]
CBM22+GH10+CBM22+CBM37 (1): Rumal_1460 [ADU21966.1]
CBM22+GH10+CBM37 (1): Rumal_1371 [ADU21885.1]
CBM22+GH43+CBM6 (1): Rumal_1046 [ADU21572.1]
CBM35+GH26 (5): Rumal_0863 [ADU21390.1]; Rumal_1368 [ADU21882.1]; Rumal_0299 [ADU20856.1]; Rumal_0327 [ADU20884.1]; Rumal_3152 [ADU23617.1]
CBM35+GH26+CBM37 (1): Rumal_0484 [ADU21037.1]
CBM35+GH26+CEnc+CBM37 (1): Rumal_0317 [ADU20874.1]
CBM37 (25): Rumal_0405 [ADU20960.1]; Rumal_0406 [ADU20961.1]; Rumal_0743 [ADU21281.1]; Rumal_0746 [ADU21284.1]; Rumal_0747 [ADU21285.1]; Rumal_0777 [ADU21311.1]; Rumal_0778 [ADU21312.1]; Rumal_1044 [ADU21570.1]; Rumal_1157 [ADU21677.1]; Rumal_1446 [ADU21954.1]; Rumal_1452 [ADU21958.1]; Rumal_1951 [ADU22444.1]; Rumal_2456 [ADU22936.1]; Rumal_2706 [ADU23178.1]; Rumal_2745 [ADU23214.1]; Rumal_3358 [ADU23819.1]; Rumal_3360 [ADU23820.1]; Rumal_3382 [ADU23841.1]; Rumal_3740 [ADU24175.1]; Rumal_0150 [ADU20712.1]; Rumal_0330 [ADU20887.1]; Rumal_0515 [ADU21067.1]; Rumal_0814 [ADU21345.1]; Rumal_1442 [ADU21950.1]; Rumal_2536 [ADU23011.1]
CBM37+CBM37 (9): Rumal_0326 [ADU20883.1]; Rumal_0892 [ADU21419.1]; Rumal_0897 [ADU21424.1]; Rumal_1155 [ADU21675.1]; Rumal_2018 [ADU22511.1]; Rumal_2377 [ADU22857.1]; Rumal_2457 [ADU22937.1]; Rumal_0909 [ADU21435.1]; Rumal_2543 [ADU23018.1]
CBM37+CBM37+CE12 (1): Rumal_0388 [ADU20943.1]
CBM48+GH13 (4): Rumal_0252 [ADU20809.1]; Rumal_0334 [ADU20891.1]; Rumal_2093 [ADU22582.1]; Rumal_2061 [ADU22552.1]

Together, these records describe Ruminococcus albus 7 = DSM 20455.